MapMan bin: Lipid metabolism > fatty acid biosynthesis > mitochondrial fatty acid synthase (mtFAS) system > malonyl-CoA synthetase (mtMCS)
Species: Davidia involucrata
Database: MapMan bin assignment (PLAZA 5.0)
Identifier: 5.1.5.3
Parent bin: Lipid metabolism > fatty acid biosynthesis > mitochondrial fatty acid synthase (mtFAS) system

Genes assigned to this bin (1):
- Dinv30473
